NAD biosynthesis in Catenovulum sediminis WS1-A

Genome GCF_007289895.1 (Gammaproteobacteria); 6 of 9 orthologous groups present.

- NadB, Aspartate oxidase (COG0029; EC 1.4.3.16): FNT16_RS01260 (WP_143869844.1, 534 aa)
- NadA, Quinolinate synthase (COG0379; EC 2.5.1.72): FNT16_RS03005 (WP_143872850.1, 354 aa)
- NadC, Nicotinate-nucleotide pyrophosphorylase (COG0157; EC 2.4.2.19): FNT16_RS02365 (WP_143870051.1, 285 aa)
- NadD, Nicotinate mononucleotide adenylyltransferase (COG1057; EC 2.7.7.18): FNT16_RS02595 (WP_143870092.1, 217 aa)
- NadE, NAD+ synthase (COG0171; EC 6.3.1.5): FNT16_RS01040 (WP_143869803.1, 533 aa)
- PncC, Nicotinamide mononucleotide deamidase (COG1546; EC 3.5.1.42): FNT16_RS03505 (WP_143870241.1, 167 aa)
Not found in this genome: PncB (COG1488), NadR (COG1056), NadR3 (COG3172)
